# Vesicle trafficking > post-Golgi trafficking > vesicle tethering > Golgin-mediated tethering

Organism: Spirodela polyrhiza
Source: MapMan bin assignment (PLAZA 5.0)

Vesicle trafficking > post-Golgi trafficking > vesicle tethering > Golgin-mediated tethering > golgin (GRIP) (1):
- Spipo30G0016500

Vesicle trafficking > post-Golgi trafficking > vesicle tethering > Golgin-mediated tethering > golgin (CASP) (1):
- Spipo20G0015600

Vesicle trafficking > post-Golgi trafficking > vesicle tethering > Golgin-mediated tethering > golgin (GC1) (1):
- Spipo21G0035500

Vesicle trafficking > post-Golgi trafficking > vesicle tethering > Golgin-mediated tethering > golgin (GC2) (1):
- Spipo20G0017800

Vesicle trafficking > post-Golgi trafficking > vesicle tethering > Golgin-mediated tethering > golgin (GC3/GC4) (1):
- Spipo8G0043900

Vesicle trafficking > post-Golgi trafficking > vesicle tethering > Golgin-mediated tethering > golgin (GC5/TMF) (1):
- Spipo8G0042300

Vesicle trafficking > post-Golgi trafficking > vesicle tethering > Golgin-mediated tethering > golgin (GC6) (1):
- Spipo18G0020500

Identifier: 22.3.4.10
Parent bin: Vesicle trafficking > post-Golgi trafficking > vesicle tethering
Child terms with annotated genes: Vesicle trafficking > post-Golgi trafficking > vesicle tethering > Golgin-mediated tethering > golgin (GRIP) (1); Vesicle trafficking > post-Golgi trafficking > vesicle tethering > Golgin-mediated tethering > golgin (CASP) (1); Vesicle trafficking > post-Golgi trafficking > vesicle tethering > Golgin-mediated tethering > golgin (GC1) (1); Vesicle trafficking > post-Golgi trafficking > vesicle tethering > Golgin-mediated tethering > golgin (GC2) (1); Vesicle trafficking > post-Golgi trafficking > vesicle tethering > Golgin-mediated tethering > golgin (GC3/GC4) (1); Vesicle trafficking > post-Golgi trafficking > vesicle tethering > Golgin-mediated tethering > golgin (GC5/TMF) (1); Vesicle trafficking > post-Golgi trafficking > vesicle tethering > Golgin-mediated tethering > golgin (GC6) (1)
